# DAP
Organism: Homo sapiens
Evidence: text mining, prediction, high-throughput screens or automatic expansion of pathway diagrams; not curated as such by hand
Identifier: P51397
Protein name: Death-associated protein 1

Text-mined or predicted regulation:
- Transcription factors without a cited paper, each regulates transcription of DAP: CEBPA, CTCF, E2F1, ESR1, ETS1, FOS, GATA2, HNF4A, RUNX1, SOX2, SPI1, STAT1, TAL1, TFAP2C, ZNF263 [PAZAR, DoRothEA confidence D]; EGR1 [HOCOMOCO, PAZAR, DoRothEA confidence C]; FOXA1 [ARACNe-GTEx, PAZAR, DoRothEA confidence D]; IRF9, ZNF639 [ReMap, DoRothEA confidence D]